A KEGG organism pathway
Organism: Pantherophis guttatus (corn snake) (Eukaryotes > Animals > Reptiles > Squamata)
Projected from a reference pathway through KEGG orthologs, so not all of it need apply to this organism.

Reactions
* Thiamin monophosphate => Thiamine. Thiamin monophosphate + H2O <=> Thiamine + Orthophosphate (R02135, EC 3.1.3.1, 3.1.3.2). Catalysed by alkaline phosphatase: ALPL (117656549); low molecular weight phosphotyrosine protein phosphatase: ACP1 (117676944).
* Thiamine => Thiamin diphosphate. ATP + Thiamine <=> AMP + Thiamin diphosphate (R00619, EC 2.7.6.2). Catalysed by thiamine pyrophosphokinase: TPK1 (117664979).
* Thiamin diphosphate => Thiamin monophosphate. Thiamin diphosphate + H2O <=> Thiamin monophosphate + Orthophosphate (R00615, EC 3.6.1.15). Catalysed by nucleoside-triphosphatase: NTPCR (117671990).
* Thiamin triphosphate => Thiamin diphosphate. Thiamin triphosphate + H2O <=> Thiamin diphosphate + Orthophosphate (R00618, EC 3.6.1.28). Catalysed by thiamine-triphosphatase: THTPA (117658206).
* Thiamin diphosphate => Thiamin triphosphate. Thiamin diphosphate + ADP <=> Thiamin triphosphate + AMP (R11319, EC 2.7.4.3). Catalysed by adenylate kinase: AK1 (117658271), AK2 (117663251), AK7 (117665963), AK8 (117672974), AK4 (117674992), 117675605, AK5 (117677114).
* [Enzyme]-cysteine + L-Cysteine => [Enzyme]-S-sulfanylcysteine. [Enzyme]-cysteine + L-Cysteine <=> [Enzyme]-S-sulfanylcysteine + L-Alanine (R07460, EC 2.8.1.7). Catalysed by cysteine desulfurase: NFS1 (117663714).

This pathway is Thiamine metabolism - Pantherophis guttatus (corn snake).
KEGG pathway pgut00730
Class: Metabolism > Metabolism of cofactors and vitamins
